L-leucine biosynthesis in Serendipita vermifera MAFF 305830

Class: Amino-acid biosynthesis. Proteins placed by automatic annotation (unreviewed entries).

Sub-pathway: L-leucine from 3-methyl-2-oxobutanoate
Step 2 of 4: 3-isopropylmalate dehydratase (EC 4.2.1.33). Genes: M408DRAFT_74009 (A0A0C2WGV4)
  (2R,3S)-3-isopropylmalate = (2S)-2-isopropylmalate [RHEA:32287]
Step 3 of 4: 3-isopropylmalate dehydrogenase (EC 1.1.1.85). Genes: M408DRAFT_330369 (A0A0C2XC78)
  (2R,3S)-3-isopropylmalate + NAD(+) = 4-methyl-2-oxopentanoate + CO2 + NADH [RHEA:32271]
